MapMan bin: Protein homeostasis > ubiquitin-proteasome system > ubiquitin-fold protein conjugation > Cullin-based ubiquitylation complexes > CUL3-BTB E3 ubiquitin ligase complexes > BTB/POZ substrate adaptor activities > substrate adaptor (BPM)
Species: Lactuca sativa
Database: MapMan bin assignment (PLAZA 5.0)
Identifier: 19.2.2.8.2.2.6
Parent bin: Protein homeostasis > ubiquitin-proteasome system > ubiquitin-fold protein conjugation > Cullin-based ubiquitylation complexes > CUL3-BTB E3 ubiquitin ligase complexes > BTB/POZ substrate adaptor activities

Genes assigned to this bin (5):
Lsat_1_v5_gn_2_38680, Lsat_1_v5_gn_9_4501, Lsat_1_v5_gn_8_109901, Lsat_1_v5_gn_3_113460, Lsat_1_v5_gn_8_14841
